Organism: Populus trichocarpa
Source: MapMan bin assignment (PLAZA 5.0)

Genes assigned to this bin (2):
- LOC7492951 (BTB/POZ domain-containing protein At1g50280)
- LOC7460684 (BTB/POZ domain-containing protein At1g50280)

MapMan bin: Protein homeostasis > ubiquitin-proteasome system > ubiquitin-fold protein conjugation > Cullin-based ubiquitylation complexes > CUL3-BTB E3 ubiquitin ligase complexes > BTB/POZ substrate adaptor activities > substate adaptor (BPH1)
Identifier: 19.2.2.8.2.2.5
Parent bin: Protein homeostasis > ubiquitin-proteasome system > ubiquitin-fold protein conjugation > Cullin-based ubiquitylation complexes > CUL3-BTB E3 ubiquitin ligase complexes > BTB/POZ substrate adaptor activities
